Organism: Fukomys damarensis. Proteins placed by automatic annotation (unreviewed entries).

Sub-pathway: N-formimidoyl-L-glutamate from L-histidine
Step 1 of 3: histidine ammonia-lyase (EC 4.3.1.3). Genes: H920_07441 (A0A091DJ99)
  L-histidine = trans-urocanate + NH4(+) [RHEA:21232]
Step 2 of 3: urocanate hydratase (EC 4.2.1.49). Genes: H920_16689 (A0A091CU07)
  4-imidazolone-5-propanoate = trans-urocanate + H2O [RHEA:13101]
Step 3 of 3: imidazolonepropionase (EC 3.5.2.7). Genes: H920_07442 (A0A091DL01)
  4-imidazolone-5-propanoate + H2O = N-formimidoyl-L-glutamate [RHEA:23660]

Not placed at a step:
Other members. Genes: H920_10445 (A0A091DZ19)

Pathway: L-histidine degradation into L-glutamate (amino-acid degradation) in Fukomys damarensis.
